Vesicle trafficking > multi-pathway trafficking regulation > vesicle tethering > RAB5-RAB7-dependent pathway > MON1-CCZ1 RAB7 nucleotide exchange factor complex
Cucumis sativus, MapMan bin assignment (MapMan store resource 536)

Identifier: 22.5.2.5.5
Parent bin: Vesicle trafficking > multi-pathway trafficking regulation > vesicle tethering > RAB5-RAB7-dependent pathway
Child terms with annotated genes: Vesicle trafficking > multi-pathway trafficking regulation > vesicle tethering > RAB5-RAB7-dependent pathway > MON1-CCZ1 RAB7 nucleotide exchange factor complex > component MON1/SAND (1); Vesicle trafficking > multi-pathway trafficking regulation > vesicle tethering > RAB5-RAB7-dependent pathway > MON1-CCZ1 RAB7 nucleotide exchange factor complex > component CCZ1 (1)

Vesicle trafficking > multi-pathway trafficking regulation > vesicle tethering > RAB5-RAB7-dependent pathway > MON1-CCZ1 RAB7 nucleotide exchange factor complex > component MON1/SAND (1):
csav3_1g014040

Vesicle trafficking > multi-pathway trafficking regulation > vesicle tethering > RAB5-RAB7-dependent pathway > MON1-CCZ1 RAB7 nucleotide exchange factor complex > component CCZ1 (1):
csav3_5g014540
